Clusters of the STRING functional association network
Organism: Tsukamurella tyrosinosolvens
Each line gives the genes, then the name.

SEC60519.1, SEC60559.1, SEC60599.1, SEC60633.1, SEC60670.1, SEC60712.1, SEC60726.1, SEC60772.1, SEC60814.1, SEC60857.1, SEC60894.1 -> Mostly uncharacterized, incl. Secretory lipase , and Phenylacetic acid degradation operon negative regulatory protein PaaX
SEC60559.1, SEC60599.1, SEC60633.1, SEC60670.1, SEC60726.1 -> Mixed, incl. Acyl-CoA thioesterase, and AMP binding
SEB29471.1, SEC09034.1, SEC09074.1, SEC09130.1, SEC09166.1, SEC36468.1, SEC36532.1, SEC84388.1, SEC84430.1, SED05814.1, SED13354.1, SED13392.1, SED13425.1, SED26793.1, SED56149.1, SED56185.1 -> Mostly uncharacterized, incl. Zinc finger, and dTDP metabolic process
SEB29471.1, SEC84388.1, SEC84430.1, SED05814.1, SED26793.1 -> Mixed, incl. dTDP metabolic process, and Protein modification by small protein conjugation
SEB31998.1, SEC57267.1, polA, SED21912.1, topA -> 5-3 exonuclease, and HRDC domain
SEC36468.1, SEC36532.1, SED13354.1, SED13392.1, SED13425.1 -> Mixed, incl. Zinc finger, and Putative regulatory protein
SEB63557.1, SEB63585.1, SEB67957.1, SEC23429.1, SEC23472.1, SEC23517.1, SEC23564.1, SEC23603.1, SEC24870.1, SEC34908.1, SEC40563.1, SED16287.1, ProY, SED16384.1, hutG, hutI, hutU, SED16526.1 -> Mixed, incl. Hydrolase activity, acting on carbon-nitrogen (but not peptide) bonds, in linear amidines, and Histidine metabolism
SEB63557.1, SEB63585.1, SEB67957.1, SEC23564.1, SEC24870.1, SEC34908.1, SEC40563.1 -> Hydrolase activity, acting on carbon-nitrogen (but not peptide) bonds, in linear amidines, and adenosylmethionine-8-amino-7-oxononanoate transaminase activity
SED16384.1, hutG, hutI, hutU, SED16526.1 -> Histidine metabolism
SEC34869.1, SEC34951.1, SEC34993.1, SEC90974.1, SEC91010.1, SEC91047.1 -> Mixed, incl. Haemophore, haem-binding, and BetI-type transcriptional repressor, C-terminal
SEC00626.1, SEC07970.1, SEC08004.1, SEC08047.1, SEC08081.1, SEC08112.1, SEC08168.1, SEC08202.1, selD, selA, SEC08352.1, SEC36427.1, SEC45311.1, SEC45356.1, SED18687.1, SED18723.1, SED18755.1, SED18852.1, SED18880.1, SED18909.1, SED18946.1, SED18978.1, SED19013.1, SED25659.1, SED25691.1, SED25732.1 -> Mostly uncharacterized, incl. Selenium, and Phenylacetic acid degradation-related domain
SEC00626.1, SEC07970.1, SEC08004.1, SEC08047.1, SEC08081.1, SEC08112.1, SEC08168.1, SEC08202.1, selD, selA, SEC08352.1, SEC36427.1, SEC45311.1, SEC45356.1, SED25659.1, SED25691.1, SED25732.1 -> Mixed, incl. Selenium, and Methane metabolism
SEC00626.1, SEC07970.1, SEC08004.1, SEC08047.1, SEC08081.1, SEC08112.1, SEC08168.1, SEC08202.1, selD, selA, SEC36427.1, SED25659.1 -> Mixed, incl. Selenium, and NADPH binding
SEC08112.1, SEC08168.1, SEC08202.1, selD, selA -> Selenium, and 4Fe-4S ferredoxin, iron-sulphur binding, conserved site
SED18852.1, SED18880.1, SED18909.1, SED18946.1, SED18978.1, SED19013.1 -> Mixed, incl. HSP20-like chaperone, and Molydopterin dinucleotide binding domain
SEB66634.1, SEB66666.1, SEB66710.1, SEB66747.1, SEB66778.1, SEB66821.1, SEB66855.1, SEB68837.1, SEB68866.1, SEB68903.1, SEB68937.1, SEB68973.1, SEB69221.1, SEB69253.1, SEB69289.1, SEB82920.1, SEB82957.1, SEB83028.1, SEB83139.1, SEB83165.1, SEB83194.1, SEB85142.1, SEB85181.1, SEB92222.1, SEB93028.1, SEB93081.1, SEC08659.1, SEC08768.1, SEC16044.1, SEC37187.1, SEC39395.1, SEC39437.1, SEC39552.1, SEC44540.1, SEC44585.1, SEC46571.1, SEC51511.1, SEC56886.1, SEC56940.1, SEC58212.1, SEC59021.1, SEC60052.1, SEC88390.1, SEC92782.1, SED05112.1, SED06799.1, SED15730.1, SED20006.1, SED20038.1, SED20067.1, SED41041.1, SED41081.1, SED46582.1, SED48628.1, SED52678.1, SED60744.1, SED89960.1 -> Mixed, incl. This entry represents the C-terminal ligand binding domain of many members of the GntR family. This domain probably binds to a range of effector molecules that regulate the transcription of genes through the action of the N-terminal DNA-binding ..., and Homeobox-like domain superfamily
SEB66634.1, SEB66666.1, SEB66710.1, SEB66747.1, SEB66778.1, SEB66821.1, SEB66855.1, SEB68837.1, SEB68866.1, SEB68903.1, SEB68937.1, SEB68973.1, SEB82920.1, SEB82957.1, SEB83028.1, SEB83139.1, SEB83165.1, SEB83194.1, SEC08659.1, SEC08768.1, SEC16044.1, SEC37187.1, SEC44540.1, SEC44585.1, SEC46571.1, SEC51511.1, SEC58212.1, SEC59021.1, SEC60052.1, SEC88390.1, SEC92782.1, SED05112.1, SED06799.1, SED15730.1, SED20006.1, SED20038.1, SED20067.1, SED48628.1, SED52678.1, SED60744.1, SED89960.1 -> Mixed, incl. This entry represents the C-terminal ligand binding domain of many members of the GntR family. This domain probably binds to a range of effector molecules that regulate the transcription of genes through the action of the N-terminal DNA-binding ..., and Fatty acid hydroxylase
SEB66634.1, SEB66666.1, SEB66710.1, SEB66747.1, SEB66778.1, SEB66821.1, SEB66855.1, SEB68837.1, SEB68866.1, SEB68903.1, SEB68937.1, SEB68973.1, SEC08659.1, SEC08768.1, SEC16044.1, SEC37187.1, SEC44540.1, SEC44585.1, SEC46571.1, SEC51511.1, SEC58212.1, SEC59021.1, SEC60052.1, SEC88390.1, SED05112.1, SED06799.1, SED15730.1, SED20006.1, SED20038.1, SED20067.1, SED48628.1, SED52678.1, SED60744.1, SED89960.1 -> Mixed, incl. This entry represents the C-terminal ligand binding domain of many members of the GntR family. This domain probably binds to a range of effector molecules that regulate the transcription of genes through the action of the N-terminal DNA-binding ..., and HTH-type transcriptional regulator AraC-type, N-terminal
SEB66634.1, SEB66666.1, SEB66710.1, SEB66747.1, SEB66778.1, SEB66821.1, SEB66855.1, SEB68837.1, SEB68866.1, SEB68903.1, SEB68937.1, SEB68973.1, SEC08659.1, SEC37187.1, SEC44540.1, SEC44585.1, SEC46571.1, SEC88390.1, SED05112.1, SED06799.1, SED15730.1, SED48628.1, SED52678.1 -> Mostly uncharacterized, incl. HTH-type transcriptional regulator AraC-type, N-terminal, and HxlR-like helix-turn-helix
SEB66634.1, SEB66666.1, SEB66710.1, SEB66747.1, SEC08659.1, SEC37187.1, SEC44540.1, SEC44585.1, SEC46571.1, SEC88390.1, SED05112.1, SED06799.1, SED15730.1, SED48628.1, SED52678.1 -> Mixed, incl. HTH-type transcriptional regulator AraC-type, N-terminal, and HxlR-like helix-turn-helix
SEC08659.1, SEC44540.1, SEC44585.1, SEC46571.1, SED06799.1, SED48628.1, SED52678.1 -> Mixed, incl. HTH-type transcriptional regulator AraC-type, N-terminal, and Bacterial transcriptional activator domain
SEB68837.1, SEB68866.1, SEB68903.1, SEB68937.1, SEB68973.1 -> Mixed, incl. Transcriptional regulator, AbiEi antitoxin, and Diacylglycerol kinase catalytic domain (presumed)
SEC08768.1, SEC16044.1, SEC51511.1, SEC58212.1, SEC59021.1, SEC60052.1, SED20006.1, SED20038.1, SED20067.1, SED60744.1, SED89960.1 -> This entry represents the C-terminal ligand binding domain of many members of the GntR family. This domain probably binds to a range of effector molecules that regulate the transcription of genes through the action of the N-terminal DNA-binding ..., and Fatty acid hydroxylase
SEC16044.1, SEC58212.1, SEC59021.1, SEC60052.1, SED60744.1, SED89960.1 -> This entry represents the C-terminal ligand binding domain of many members of the GntR family. This domain probably binds to a range of effector molecules that regulate the transcription of genes through the action of the N-terminal DNA-binding ...
SEB31068.1, SED02770.1, SED05751.1, dnaG, SED12018.1, SED52918.1 -> DNA replication
SEB82920.1, SEB82957.1, SEB83028.1, SEB83139.1, SEB83165.1, SEB83194.1, SEC92782.1 -> Mixed, incl. Fatty acid hydroxylase, and Methyltransferase Ppm1/Ppm2/Tcmp
SEB69221.1, SEB69253.1, SEB69289.1, SEB85142.1, SEB85181.1, SEB92222.1, SEB93028.1, SEB93081.1, SEC56886.1, SEC56940.1, SED41041.1, SED41081.1, SED46582.1 -> Mixed, incl. MftR, C-terminal, and Tetracyclin repressor-like, C-terminal domain
SEB69221.1, SEB69253.1, SEB69289.1, SEB92222.1, SED41041.1, SED41081.1, SED46582.1 -> Mixed, incl. MftR, C-terminal, and Tetracyclin repressor-like, C-terminal domain
SEB85142.1, SEB85181.1, SEB93028.1, SEB93081.1, SEC56886.1, SEC56940.1 -> MmyB-like transcription regulator ligand binding, and KR domain
SEC25733.1, cobB-2, SEC25858.1, SEC25905.1, SEC25941.1 -> Mixed, incl. Sir2 family, and CorA, cytoplasmic domain
SEB89085.1, SEB89130.1, SEB89187.1, SEB89239.1, SEB89322.1, SEB89376.1, SEB89421.1, SEB90791.1, SEB90831.1, SEB90868.1, SEB90907.1, SEB90951.1, SEC55054.1, SEC55091.1, SEC55135.1, SED49092.1, SED49160.1, SED49227.1, SED49300.1, SED49359.1, SED90140.1 -> Mixed, incl. Riboflavin metabolic process, and HTH-type transcriptional repressor Sco4008, C-terminal
SEB89085.1, SEB89130.1, SEB89187.1, SEB89239.1, SEB89322.1, SEB89376.1, SEB89421.1, SED49092.1, SED49160.1, SED49227.1, SED49300.1, SED49359.1, SED90140.1 -> Mixed, incl. Creatinine amidohydrolase, and Dicarboxylic acid transport
SEB89187.1, SEB89239.1, SEB89322.1, SEB89376.1, SEB89421.1 -> Mixed, incl. Creatinine amidohydrolase, and Tricarboxylic acid metabolic process
SED49092.1, SED49160.1, SED49227.1, SED49300.1, SED49359.1 -> Mixed, incl. Dicarboxylic acid transport, and Creatininase-like superfamily
SEB90791.1, SEB90831.1, SEB90868.1, SEB90907.1, SEB90951.1 -> Mixed, incl. Phosphoenolpyruvate-protein phosphotransferase activity, and HTH-type transcriptional repressor Sco4008, C-terminal
SEB72277.1, SEB72319.1, SEB72353.1, SEB72389.1, SEB72424.1, SEB72460.1, SEB99083.1, SEC05394.1, SEC05428.1, SEC40688.1, SEC40725.1, SEC44298.1, SEC44341.1, SEC44380.1, SEC49997.1, SEC50036.1, SEC91090.1, SEC91128.1, SEC91165.1, SEC91212.1, SEC91255.1, SEC91939.1, SEC91983.1, SED14562.1, SED14590.1, SED15574.1, SED19692.1, SED19722.1, SED29953.1, SED29991.1, SED35104.1, SED35143.1, SED35179.1, SED35222.1, SED62140.1, SED62174.1, tgt, SED62244.1 -> Mixed, incl. Helix_turn_helix, arabinose operon control protein, and RNA polymerase sigma factor 70, region 4 type 2
SEC05394.1, SEC05428.1, SEC49997.1, SEC50036.1, SEC91090.1, SEC91128.1, SEC91165.1, SEC91212.1, SEC91255.1, SEC91939.1, SEC91983.1, SED14562.1, SED14590.1, SED19692.1, SED19722.1, SED29953.1, SED29991.1, SED62140.1, SED62174.1, tgt, SED62244.1 -> Mixed, incl. Helix_turn_helix, arabinose operon control protein, and Thiazole synthase activity
SEC05394.1, SEC05428.1, SEC49997.1, SEC50036.1, SEC91090.1, SEC91128.1, SEC91165.1, SEC91212.1, SEC91255.1, SED19692.1, SED19722.1, SED29953.1, SED29991.1 -> Mixed, incl. Helix_turn_helix, arabinose operon control protein, and Nitrogen utilization
SEC05394.1, SEC05428.1, SEC49997.1, SEC50036.1, SED19692.1, SED19722.1 -> Mixed, incl. Cupin, and Transcription regulator HTH, AraC- type
SEC91090.1, SEC91128.1, SEC91165.1, SEC91212.1, SEC91255.1 -> Mixed, incl. Nitrogen utilization, and DJ-1/PfpI family
